RNA biosynthesis > RNA polymerase II-dependent transcription > transcription elongation > SPT4-SPT5 transcription elongation complex
Actinidia chinensis, MapMan bin assignment (PLAZA 5.0)

Identifier: 15.3.5.3
Parent bin: RNA biosynthesis > RNA polymerase II-dependent transcription > transcription elongation
Child terms with annotated genes: RNA biosynthesis > RNA polymerase II-dependent transcription > transcription elongation > SPT4-SPT5 transcription elongation complex > component SPT4 (1); RNA biosynthesis > RNA polymerase II-dependent transcription > transcription elongation > SPT4-SPT5 transcription elongation complex > component SPT5 (2)

RNA biosynthesis > RNA polymerase II-dependent transcription > transcription elongation > SPT4-SPT5 transcription elongation complex > component SPT4 (1):
Actinidia04370

RNA biosynthesis > RNA polymerase II-dependent transcription > transcription elongation > SPT4-SPT5 transcription elongation complex > component SPT5 (2):
- Actinidia16593
- Actinidia17799
